# Pyruvate metabolism - Drosophila yakuba
KEGG pathway dya00620
Organism: Drosophila yakuba (Eukaryotes > Animals > Insects > Diptera)
Projected from a reference pathway through KEGG orthologs, so not all of it need apply to this organism.
Class: Metabolism > Carbohydrate metabolism

Pyruvate oxidation, pyruvate => acetyl-CoA (module M00307, complete in this genome)
(1) Pyruvate + Thiamin diphosphate => 2-(alpha-Hydroxyethyl)thiamine diphosphate. Pyruvate + Thiamin diphosphate <=> 2-(alpha-Hydroxyethyl)thiamine diphosphate + CO2 (R00014, EC 1.2.4.1). Catalysed by pyruvate dehydrogenase E1 component subunit alpha: Dyak_GE16361, Dyak_GE16362; pyruvate dehydrogenase E1 component subunit beta: Dyak_GE23833.
(2) 2-(alpha-Hydroxyethyl)thiamine diphosphate + Enzyme N6-(lipoyl)lysine <=> [Dihydrolipoyllysine-residue acetyltransferase] S-acetyldihydrolipoyllysine + Thiamin diphosphate (R03270, EC 1.2.4.1). Catalysed by pyruvate dehydrogenase E1 component subunit alpha: Dyak_GE16361, Dyak_GE16362; pyruvate dehydrogenase E1 component subunit beta: Dyak_GE23833.
(3) [Dihydrolipoyllysine-residue acetyltransferase] S-acetyldihydrolipoyllysine <=> Acetyl-CoA + Enzyme N6-(dihydrolipoyl)lysine. Acetyl-CoA + Enzyme N6-(dihydrolipoyl)lysine <=> CoA + [Dihydrolipoyllysine-residue acetyltransferase] S-acetyldihydrolipoyllysine (R02569, EC 2.3.1.12). Catalysed by pyruvate dehydrogenase E2 component (dihydrolipoyllysine-residue acetyltransferase): Dyak_GE14551.
- Alternative to steps 1-3: Pyruvate => Acetyl-CoA. Pyruvate + CoA + NAD+ <=> Acetyl-CoA + CO2 + NADH + H+ (R00209, EC 1.2.1.104). Catalysed by pyruvate dehydrogenase E1 component subunit alpha: Dyak_GE16361, Dyak_GE16362; pyruvate dehydrogenase E1 component subunit beta: Dyak_GE23833; dihydrolipoyl dehydrogenase: Dyak_GE19931; pyruvate dehydrogenase E2 component (dihydrolipoyllysine-residue acetyltransferase): Dyak_GE14551.
(4) Enzyme N6-(dihydrolipoyl)lysine <=> Enzyme N6-(lipoyl)lysine. Enzyme N6-(dihydrolipoyl)lysine + NAD+ <=> Enzyme N6-(lipoyl)lysine + NADH + H+ (R07618, EC 1.8.1.4). Catalysed by dihydrolipoyl dehydrogenase: Dyak_GE19931.

Further reactions
- (S)-Malate <=> Pyruvate + CO2. (S)-Malate + NADP+ <=> Pyruvate + CO2 + NADPH + H+ (R00216, EC 1.1.1.40). Catalysed by malate dehydrogenase (oxaloacetate-decarboxylating)(NADP+): Dyak_GE14059, Dyak_GE14060, Dyak_GE14061, Dyak_GE23720, Dyak_GE24490.
- Oxaloacetate <=> (S)-Malate. (S)-Malate + NAD+ <=> Oxaloacetate + NADH + H+ (R00342, EC 1.1.1.37). Catalysed by malate dehydrogenase: Dyak_GE25998; malate dehydrogenase: Dyak_GE20084, Dyak_GE21938, Dyak_GE25523.
- Phosphoenolpyruvate => Pyruvate. ATP + Pyruvate <=> ADP + Phosphoenolpyruvate (R00200, EC 2.7.1.40). Catalysed by pyruvate kinase: Dyak_PyK (Dyak_GE10289), Dyak_GE10290, Dyak_GE18182, Dyak_GE19784, Dyak_GE22147, Dyak_GE23029, Dyak_GE27722.
- Acetyl phosphate => Acetate. Acetyl phosphate + H2O <=> Acetate + Orthophosphate (R00317, EC 3.6.1.7). Catalysed by acylphosphatase: Dyak_GE12579, Dyak_GE13517, Dyak_GE19003, Dyak_GE19011, Dyak_GE24338, Dyak_GE25751.
- Acetate <=> Acetyl adenylate. ATP + Acetate <=> Diphosphate + Acetyl adenylate (R00316, EC 6.2.1.1). Catalysed by acetyl-CoA synthetase: Dyak_GE22350, Dyak_GE22961.
- Acetyl adenylate <=> Acetyl-CoA. Acetyl adenylate + CoA <=> AMP + Acetyl-CoA (R00236, EC 6.2.1.1). Catalysed by acetyl-CoA synthetase: Dyak_GE22350, Dyak_GE22961.
- Acetyl-CoA => Acetoacetyl-CoA. 2 Acetyl-CoA <=> CoA + Acetoacetyl-CoA (R00238, EC 2.3.1.9). Catalysed by acetyl-CoA C-acetyltransferase: Dyak_GE17503, Dyak_GE21141.
- Pyruvate => Oxaloacetate. ATP + Pyruvate + HCO3- <=> ADP + Orthophosphate + Oxaloacetate (R00344, EC 6.4.1.1). Catalysed by pyruvate carboxylase: Dyak_GE21984.
- Acetyl-CoA => Malonyl-CoA. ATP + Acetyl-CoA + HCO3- <=> ADP + Orthophosphate + Malonyl-CoA (R00742, EC 6.4.1.2). Catalysed by acetyl-CoA carboxylase / biotin carboxylase 1: Dyak_GE23421.
- Phosphoenolpyruvate => Pyruvate. Nucleoside triphosphate + Pyruvate <=> NDP + Phosphoenolpyruvate (R02320, EC 2.7.1.40). Catalysed by pyruvate kinase: Dyak_PyK, Dyak_GE10290, Dyak_GE18182, Dyak_GE19784, Dyak_GE22147, Dyak_GE23029, Dyak_GE27722.
- Oxaloacetate <=> Phosphoenolpyruvate. GTP + Oxaloacetate <=> GDP + Phosphoenolpyruvate + CO2 (R00431, EC 4.1.1.32). Catalysed by phosphoenolpyruvate carboxykinase (GTP): Dyak_GE11979, Dyak_GE11980.
- Oxaloacetate <=> Phosphoenolpyruvate. ITP + Oxaloacetate <=> IDP + Phosphoenolpyruvate + CO2 (R00726, EC 4.1.1.32). Catalysed by phosphoenolpyruvate carboxykinase (GTP): Dyak_GE11979, Dyak_GE11980.
- (S)-Malate <=> Fumarate. (S)-Malate <=> Fumarate + H2O (R01082, EC 4.2.1.2). Catalysed by fumarate hydratase, class II: Dyak_GE16764, Dyak_GE16765, Dyak_GE20216, Dyak_GE28284.
- (S)-Lactate <=> Pyruvate. (S)-Lactate + NAD+ <=> Pyruvate + NADH + H+ (R00703, EC 1.1.1.27). Catalysed by L-lactate dehydrogenase: Dyak_GE12554, Dyak_GE20486.
- Ethanol <=> Acetaldehyde. Ethanol + NADP+ <=> Acetaldehyde + NADPH + H+ (R00746, EC 1.1.1.2). Catalysed by alcohol dehydrogenase (NADP+): Dyak_GE25752.
- Acetaldehyde <=> Acetate. Acetaldehyde + NAD+ + H2O <=> Acetate + NADH + H+ (R00710, EC 1.2.1.3). Catalysed by aldehyde dehydrogenase (NAD+): Dyak_GE10603, Dyak_GE18837; aldehyde dehydrogenase family 7 member A1: Dyak_GE22513, Dyak_GE22917.
- Ethanol <=> Acetaldehyde. Ethanol + NAD+ <=> Acetaldehyde + NADH + H+ (R00754, EC 1.1.1.1). Catalysed by alcohol dehydrogenase: Dyak_jgw (Dyak_GE10683), Dyak_Adh (Dyak_GE19037), Dyak_GE23092, Dyak_GE23093, Dyak_GE23094; S-(hydroxymethyl)glutathione dehydrogenase / alcohol dehydrogenase: Dyak_GE24658.
- (R)-S-Lactoylglutathione => (R)-Lactate. (R)-S-Lactoylglutathione + H2O <=> Glutathione + (R)-Lactate (R01736, EC 3.1.2.6). Catalysed by hydroxyacylglutathione hydrolase: Dyak_GE19704, Dyak_GE19707.
- (R)-Lactaldehyde <=> Methylglyoxal. (R)-Lactaldehyde + NAD+ <=> Methylglyoxal + NADH + H+ (R02527, EC 1.1.1.79). Catalysed by glyoxylate/hydroxypyruvate reductase: Dyak_GE10159, Dyak_GE12350, Dyak_GE12351, Dyak_GE12352.
- (R)-S-Lactoylglutathione <=> Methylglyoxal. (R)-S-Lactoylglutathione <=> Glutathione + Methylglyoxal (R02530, EC 4.4.1.5). Catalysed by lactoylglutathione lyase: Dyak_GE24081.

Other genes on the map
- Dyak_GE20076: uncharacterized protein [K29029; EC 5.3.2.2]
- Dyak_GE24064: uncharacterized protein [K29029; EC 5.3.2.2]

Compounds on the reference map, across all species
Pyruvate; Acetyl-CoA; Acetate; Oxaloacetate; Succinate; Formate; Thiamin diphosphate; Phosphoenolpyruvate; Malonyl-CoA; Acetaldehyde; Fumarate; (S)-Malate; (S)-Lactate; Acetyl phosphate; (R)-Lactate; Acetoacetyl-CoA; (S)-Lactaldehyde; Ethanol; Methylglyoxal; (R)-Lactaldehyde; (R)-2-Hydroxybutane-1,2,4-tricarboxylate; (R)-2-Ethylmalate; alpha-Isopropylmalate; Acetylenedicarboxylate; (R)-S-Lactoylglutathione; 2-Hydroxyethylenedicarboxylate; 2-(alpha-Hydroxyethyl)thiamine diphosphate; Acetyl adenylate; 2-Propylmalate; Enzyme N6-(lipoyl)lysine; Enzyme N6-(dihydrolipoyl)lysine; [Dihydrolipoyllysine-residue acetyltransferase] S-acetyldihydrolipoyllysine

Modules complete in this genome
- Pyruvate oxidation, pyruvate => acetyl-CoA (M00307)

Related pathways
- Glycolysis / Gluconeogenesis; Citrate cycle (TCA cycle); Fatty acid biosynthesis; Alanine, aspartate and glutamate metabolism; Glycine, serine and threonine metabolism; Valine, leucine and isoleucine biosynthesis; Glyoxylate and dicarboxylate metabolism; Propanoate metabolism; Butanoate metabolism; Nicotinate and nicotinamide metabolism
